# C5-Branched dibasic acid metabolism - Streptomyces deccanensis
KEGG pathway sdec00660
Organism: Streptomyces deccanensis (Prokaryotes > Bacteria > Actinomycetota > Streptomyces)
Genes are placed on KEGG's reference pathway by orthology. The organism may not use every step.
Class: Metabolism > Carbohydrate metabolism

[Isoleucine biosynthesis, pyruvate => 2-oxobutanoate (module M00535, partly present)]
1. Pyruvate => (R)-2-Methylmalate. Reaction R07399. No gene is listed for this step.
2. (R)-2-Methylmalate <=> 2-Methylmaleate. (R)-2-Methylmalate <=> 2-Methylmaleate + H2O (R03896, EC 4.2.1.35). Catalysed by 3-isopropylmalate/(R)-2-methylmalate dehydratase large subunit: leuC (L3078_32280); 3-isopropylmalate/(R)-2-methylmalate dehydratase small subunit: leuD (L3078_32285).
3. 2-Methylmaleate <=> D-erythro-3-Methylmalate. 2-Methylmaleate + H2O <=> D-erythro-3-Methylmalate (R03898, EC 4.2.1.35). Catalysed by 3-isopropylmalate/(R)-2-methylmalate dehydratase large subunit: leuC; 3-isopropylmalate/(R)-2-methylmalate dehydratase small subunit: leuD.
4. D-erythro-3-Methylmalate <=> 2-Oxobutanoate. 2-Oxobutanoate + CO2 + NADH + H+ <=> D-erythro-3-Methylmalate + NAD+ (R00994, EC 1.1.1.85). Catalysed by 3-isopropylmalate dehydrogenase: L3078_32140, L3078_00440.

[Further reactions]
- Pyruvate => (S)-2-Acetolactate. (S)-2-Acetolactate + CO2 <=> 2 Pyruvate (R00226, EC 2.2.1.6). Catalysed by acetolactate synthase I/II/III large subunit: L3078_16790, L3078_40040, L3078_32065; acetolactate synthase I/III small subunit: ilvN (L3078_32070).
- Itaconate <=> Itaconyl-CoA. ATP + Itaconate + CoA <=> ADP + Orthophosphate + Itaconyl-CoA (R02404, EC 6.2.1.5). Catalysed by succinyl-CoA synthetase alpha subunit: sucD (L3078_38120), sucD (L3078_28715); succinyl-CoA synthetase beta subunit: sucC (L3078_38115), sucC (L3078_28710).
- Itaconyl-CoA <=> Itaconate. Succinyl-CoA + Itaconate <=> Succinate + Itaconyl-CoA (R02407, EC 2.8.3.-). Catalysed by itaconate CoA-transferase: L3078_09860.
- (S)-2-Methylmalate <=> (3S)-Citramalyl-CoA. Succinyl-CoA + (S)-2-Methylmalate <=> Succinate + (3S)-Citramalyl-CoA (R03154, EC 2.8.3.22). Catalysed by itaconate CoA-transferase: L3078_09860.
